Inorganic Ion Transport and Metabolism in Ahrensia kielensis DSM 5890
Subsystem of EMBL GEMs Ahrensia kielensis DSM 5890, a genome-scale metabolic model of Ahrensia kielensis DSM 5890. It holds 27 reactions and 23 genes.
The model file names no subsystems; reactions are grouped by the subsystem or pathway that their identifiers have in BiGG, VMH, KEGG or MetaCyc, so a group may be only a fragment of its pathway.

1. Calcium / sodium antiporter (1:1)
   Calcium [cytosol] + Sodium [periplasm] ⇌ Sodium [cytosol] + Calcium [periplasm]
   Genes: WP_018687512.1

2. Chloride transport out via proton antiport (2:1) (periplasm)
   H+ [cytosol] + 2 Chloride [periplasm] → 2 Chloride [cytosol] + H+ [periplasm]
   Genes: WP_018688402.1

3. Cobalt (Co+2) transport out via proton antiport (periplasm)
   Co2+ [cytosol] + H+ [periplasm] → H+ [cytosol] + Co2+ [periplasm]
   Genes: WP_018688104.1

4. Copper transport in via permease (no H+)
   Cu2+ [periplasm] → Cu2+ [cytosol]

5. FMNH2-dependent monooxygenase, EC 1.14.14.5
   Reduced FMN + Isethionic acid + O2 → FMN + Glycolaldehyde + H+ + H2O + Sulfite  (cytosol)
   Genes: WP_018687561.1

6. FMNH2-dependent monooxygenase (methanesulfonate), EC 1.14.14.5
   Reduced FMN + Methanesulfonate + O2 → Formaldehyde + FMN + H+ + H2O + Sulfite  (cytosol)
   Genes: WP_018687561.1

7. FMNH2-dependent monooxygenase (ethanesulfonate)
   Ethanesulfonate + Reduced FMN + O2 → Acetaldehyde + FMN + H+ + H2O + Sulfite  (cytosol)
   Genes: WP_018687561.1

8. FMNH2-dependent monooxygenase (butanesulfonate), EC 1.14.14.5
   Butanesulfonate + Reduced FMN + O2 → Butanal + FMN + H+ + H2O + Sulfite  (cytosol)
   Genes: WP_018687561.1

9. FMNH2-dependent monooxygenase (sulfoacetate)
   Reduced FMN + O2 + Sulfoacetate → FMN + Glyoxylate + H+ + H2O + Sulfite  (cytosol)
   Genes: WP_018687561.1

10. Iron (III) transport via ABC system (periplasm to cytoplasm), EC 3.6.3.30
   ATP [cytosol] + H2O [cytosol] + Fe3+ [periplasm] → ADP [cytosol] + Fe3+ [cytosol] + H+ [cytosol] + Phosphate [cytosol]
   Genes: WP_018688032.1 and WP_018688292.1 and WP_018688293.1

11. Fe-enterobactin transport via ABC system (periplasm), EC 3.6.3.34
   ATP [cytosol] + H2O [cytosol] + Fe-enterobactin [periplasm] → ADP [cytosol] + Fe-enterobactin [cytosol] + H+ [cytosol] + Phosphate [cytosol]

12. Fe-enterobactin reduction (Fe(III)-unloading)
   FADH2 + 2 Fe-enterobactin → 2 Enterochelin + FAD + 2 Fe2+ + 2 H+  (cytosol)

13. Enterochelin transport (secretion periplasm)
   Enterochelin [periplasm] + H+ [periplasm] → H+ [cytosol] + Enterochelin [extracellular space]
   Genes: WP_018688049.1

14. Magnesium (Mg+2) ABC transporter (ubtake, periplasm), EC 3.6.3.2
   ATP [cytosol] + H2O [cytosol] + Magnesium [periplasm] → ADP [cytosol] + H+ [cytosol] + Magnesium [cytosol] + Phosphate [cytosol]
   Genes: WP_018690297.1

15. Sodium transport out via proton antiport (cytoplasm to periplasm)
   Sodium [cytosol] + H+ [periplasm] → H+ [cytosol] + Sodium [periplasm]
   Genes: WP_018688195.1 or WP_018688408.1 or WP_018688810.1 or WP_041951728.1

16. Ammonia reversible transport (periplasm)
   Ammonium [periplasm] ⇌ Ammonium [cytosol]
   Genes: none (spontaneous)

17. Nickle (Ni+2) transport out via proton antiport (periplasm)
   Nickel [cytosol] + H+ [periplasm] → H+ [cytosol] + Nickel [periplasm]
   Genes: WP_018688104.1

18. Salmochelin S4 Fe III transport via ABC system periplasm
   ATP [cytosol] + H2O [cytosol] + Salmochelin-S4-Fe-III [periplasm] → ADP [cytosol] + H+ [cytosol] + Phosphate [cytosol] + Salmochelin-S4-Fe-III [cytosol]

19. Salmochelin S4 Fe III reduction Fe III unloading
   FADH2 + 2 Salmochelin-S4-Fe-III → FAD + 2 Fe2+ + 2 H+ + 2 Salmochelin-S4  (cytosol)

20. Salmochelin S4 transport secretion periplasm
   H+ [periplasm] + Salmochelin-S4 [periplasm] → H+ [cytosol] + Salmochelin-S4 [extracellular space]

21. Sulfate transport in via proton symport (periplasm to cytoplasm)
   H+ [periplasm] + Sulfate [periplasm] → H+ [cytosol] + Sulfate [cytosol]

22. Potassium transport in via proton symport (periplasm)
   H+ [periplasm] + Potassium [periplasm] → H+ [cytosol] + Potassium [cytosol]
   Genes: WP_018687878.1 or (WP_018687878.1 and WP_018688070.1)

23. Potassium transport out via proton antiport (periplasm)
   Potassium [cytosol] + H+ [periplasm] → H+ [cytosol] + Potassium [periplasm]
   Genes: WP_018688195.1 or WP_018688604.1 or WP_018688810.1

24. Manganese (Mn+2) transport out via proton antiport (periplasm)
   Mn2+ [cytosol] + H+ [periplasm] → H+ [cytosol] + Mn2+ [periplasm]
   Genes: WP_018688104.1

25. Manganese Mn2 transport via ABC system periplasm, EC 3.6.3.35
   ATP [cytosol] + H2O [cytosol] + Mn2+ [periplasm] → ADP [cytosol] + H+ [cytosol] + Mn2+ [cytosol] + Phosphate [cytosol]
   Genes: WP_018688693.1 and WP_018688694.1 and WP_018688695.1 and WP_018688696.1

26. Zinc (Zn+2) transport out via proton antiport (periplasm)
   Zinc [cytosol] + H+ [periplasm] → H+ [cytosol] + Zinc [periplasm]
   Genes: WP_018688104.1

27. Zinc (Zn+2) transport via ABC system (periplasm), EC 3.6.3.5
   ATP [cytosol] + H2O [cytosol] + Zinc [periplasm] → ADP [cytosol] + H+ [cytosol] + Phosphate [cytosol] + Zinc [cytosol]
   Genes: WP_018688588.1 and WP_018688589.1 and WP_018688590.1

Genes: WP_018687512.1, WP_018688402.1, WP_018688104.1, WP_018687561.1, WP_018688032.1, WP_018688292.1, WP_018688293.1, WP_018688049.1, WP_018687878.1, WP_018688070.1, WP_018688195.1, WP_018688604.1, WP_018688810.1, WP_018690297.1, WP_018688693.1, WP_018688694.1, WP_018688695.1, WP_018688696.1, WP_018688408.1, WP_041951728.1, WP_018688588.1, WP_018688589.1, WP_018688590.1